Phosphatidylinositol phosphate biosynthesis in Streptomyces acidicola

Class: Phospholipid metabolism. Proteins placed by automatic annotation (unreviewed entries).

Member. Genes: FPZ41_39550 (A0A5N8X424)
  a CDP-1,2-diacyl-sn-glycerol + 1D-myo-inositol 3-phosphate = a 1,2-diacyl-sn-glycero-3-phospho-(1D-myo-inositol-3-phosphate) + CMP + H(+) [RHEA:60504]
  1,2-di-(9Z-octadecenoyl)-sn-glycero-3-cytidine-5'-diphosphate + 1D-myo-inositol 3-phosphate = 1,2-di-(9Z-octadecenoyl)-sn-glycero-3-phospho-(1D-myo-inositol-3-phosphate) + CMP + H(+) [RHEA:61216]
